Organism: Brassica rapa
Source: MapMan bin assignment (PLAZA 5.0)

Genes assigned to this bin (6):
BraA03t12535Z, BraA10t42557Z, BraA05t23050Z, BraA09t42114Z, BraA09t42116Z, BraA08t35591Z

MapMan bin: Protein biosynthesis > ribosome biogenesis > large ribosomal subunit (LSU) > LSU proteome > component RPL23
Identifier: 17.1.2.1.23
Parent bin: Protein biosynthesis > ribosome biogenesis > large ribosomal subunit (LSU) > LSU proteome
